A KEGG organism pathway
Organism: Galbibacter sp. BG1 (Prokaryotes > Bacteria > Bacteroidota > Galbibacter)
Projected from a reference pathway through KEGG orthologs, so not all of it need apply to this organism.
Only part of this genome's gene assignments is listed here.

Reaction sequence 1:
(1) L-Ornithine <=> L-Glutamate 5-semialdehyde. L-Ornithine + 2-Oxoglutarate <=> L-Glutamate 5-semialdehyde + L-Glutamate (R00667, EC 2.6.1.13). Catalysed by ornithine--oxo-acid transaminase: rocD (HX109_00455).
(2) L-Glutamate 5-semialdehyde <=> (S)-1-Pyrroline-5-carboxylate. L-Glutamate 5-semialdehyde <=> (S)-1-Pyrroline-5-carboxylate + H2O (R03314). Non-enzymatic.
(3) (S)-1-Pyrroline-5-carboxylate <=> L-Proline. L-Proline + NAD+ <=> (S)-1-Pyrroline-5-carboxylate + NADH + H+ (R01248, EC 1.5.1.2). Catalysed by pyrroline-5-carboxylate reductase: proC (HX109_14490). Alternatively: L-Proline + NADP+ <=> (S)-1-Pyrroline-5-carboxylate + NADPH + H+ (R01251, EC 1.5.1.2). Catalysed by pyrroline-5-carboxylate reductase: proC.
(4) L-Proline => (S)-1-Pyrroline-5-carboxylate. L-Proline + Quinone <=> (S)-1-Pyrroline-5-carboxylate + Hydroquinone (R01253, EC 1.5.5.2). Catalysed by proline dehydrogenase: HX109_15000.

Reaction sequence 2:
(1) L-Glutamate => L-Glutamyl 5-phosphate. ATP + L-Glutamate <=> ADP + L-Glutamyl 5-phosphate (R00239, EC 2.7.2.11). Catalysed by glutamate 5-kinase: proB (HX109_14505), proB (HX109_14510).
(2) L-Glutamyl 5-phosphate => L-Glutamate 5-semialdehyde. L-Glutamate 5-semialdehyde + Orthophosphate + NADP+ <=> L-Glutamyl 5-phosphate + NADPH + H+ (R03313, EC 1.2.1.41). Catalysed by glutamate-5-semialdehyde dehydrogenase: HX109_14500.
(3) L-Glutamate 5-semialdehyde <=> (S)-1-Pyrroline-5-carboxylate. L-Glutamate 5-semialdehyde <=> (S)-1-Pyrroline-5-carboxylate + H2O (R03314). Non-enzymatic.
(4) (S)-1-Pyrroline-5-carboxylate <=> L-Proline. Reaction R01251 (proC), as in step 3 of reaction sequence 1.

Further reactions:
  N-Succinyl-L-glutamate => L-Glutamate. N-Succinyl-L-glutamate + H2O <=> L-Glutamate + Succinate (R00411, EC 3.5.1.96). Catalysed by succinylglutamate desuccinylase: HX109_01035.
  L-Arginine => Agmatine. L-Arginine <=> Agmatine + CO2 (R00566, EC 4.1.1.19). Catalysed by arginine decarboxylase: HX109_15010.
  N4-Acetylaminobutanal => 4-Acetamidobutanoate. N4-Acetylaminobutanal + NAD+ + H2O <=> 4-Acetamidobutanoate + NADH + H+ (R05050, EC 1.2.1.3). Catalysed by aldehyde dehydrogenase (NAD+): HX109_03720, HX109_12425.
  L-Glutamate 5-semialdehyde => L-Glutamate. L-Glutamate 5-semialdehyde + NADP+ + H2O <=> L-Glutamate + NADPH + H+ (R13148, EC 1.2.1.88). Catalysed by 1-pyrroline-5-carboxylate dehydrogenase: pruA (HX109_09970).
  4-Guanidinobutanamide => 4-Guanidinobutanoate. 4-Guanidinobutanamide + H2O <=> 4-Guanidinobutanoate + Ammonia (R03180, EC 3.5.1.4). Catalysed by amidase: HX109_01670.
  Agmatine => N-Carbamoylputrescine. Agmatine + H2O <=> N-Carbamoylputrescine + Ammonia (R01416, EC 3.5.3.12). Catalysed by agmatine deiminase: HX109_03740, HX109_14890.
  4-Aminobutyraldehyde => 4-Aminobutanoate. 4-Aminobutyraldehyde + NADP+ + H2O <=> 4-Aminobutanoate + NADPH + H+ (R01986, EC 1.2.1.3). Catalysed by aldehyde dehydrogenase (NAD+): HX109_03720, HX109_12425.
  4-Aminobutyraldehyde => 4-Aminobutanoate. 4-Aminobutyraldehyde + NAD+ + H2O <=> 4-Aminobutanoate + NADH + H+ (R02549, EC 1.2.1.3). Catalysed by aldehyde dehydrogenase (NAD+): HX109_03720, HX109_12425.
  Putrescine => N-Acetylputrescine. Acetyl-CoA + Putrescine <=> CoA + N-Acetylputrescine (R01154, EC 2.3.1.57). Catalysed by diamine N-acetyltransferase: HX109_01345.
  N1-(3-Aminopropyl)agmatine => Urea + Spermidine. N1-(3-Aminopropyl)agmatine + H2O <=> Spermidine + Urea (R10347, EC 3.5.3.24). Catalysed by N1-aminopropylagmatine ureohydrolase: speB (HX109_15015).
  L-Glutamate 5-semialdehyde => L-Glutamate. L-Glutamate 5-semialdehyde + NAD+ + H2O <=> L-Glutamate + NADH + H+ (R00245, EC 1.2.1.88). Catalysed by 1-pyrroline-5-carboxylate dehydrogenase: pruA.
  (S)-1-Pyrroline-5-carboxylate => L-Glutamate. (S)-1-Pyrroline-5-carboxylate + NAD+ + 2 H2O <=> L-Glutamate + NADH + H+ (R00707, EC 1.2.1.88). Catalysed by 1-pyrroline-5-carboxylate dehydrogenase: pruA.
  L-1-Pyrroline-3-hydroxy-5-carboxylate => Hydroxyproline. Hydroxyproline + NAD+ <=> L-1-Pyrroline-3-hydroxy-5-carboxylate + NADH + H+ (R03291, EC 1.5.1.2). Catalysed by pyrroline-5-carboxylate reductase: proC.
  L-1-Pyrroline-3-hydroxy-5-carboxylate => Hydroxyproline. Hydroxyproline + NADP+ <=> L-1-Pyrroline-3-hydroxy-5-carboxylate + NADPH + H+ (R03293, EC 1.5.1.2). Catalysed by pyrroline-5-carboxylate reductase: proC.
  L-4-Hydroxyglutamate semialdehyde => L-erythro-4-Hydroxyglutamate. L-erythro-4-Hydroxyglutamate + NADH + H+ <=> L-4-Hydroxyglutamate semialdehyde + NAD+ + H2O (R05051, EC 1.2.1.88). Catalysed by 1-pyrroline-5-carboxylate dehydrogenase: pruA.
  L-erythro-4-Hydroxyglutamate => (4R)-4-Hydroxy-2-oxoglutarate. L-erythro-4-Hydroxyglutamate + 2-Oxoglutarate <=> (4R)-4-Hydroxy-2-oxoglutarate + L-Glutamate (R05052, EC 2.6.1.1). Catalysed by aspartate aminotransferase: HX109_02580, HX109_09950.
  L-1-Pyrroline-3-hydroxy-5-carboxylate => L-erythro-4-Hydroxyglutamate. L-1-Pyrroline-3-hydroxy-5-carboxylate + NAD+ + 2 H2O <=> L-erythro-4-Hydroxyglutamate + NADH + H+ (R04444, EC 1.2.1.88). Catalysed by 1-pyrroline-5-carboxylate dehydrogenase: pruA.
  L-1-Pyrroline-3-hydroxy-5-carboxylate => L-erythro-4-Hydroxyglutamate. L-1-Pyrroline-3-hydroxy-5-carboxylate + NADP+ + 2 H2O <=> L-erythro-4-Hydroxyglutamate + NADPH + H+ (R04445, EC 1.2.1.88). Catalysed by 1-pyrroline-5-carboxylate dehydrogenase: pruA.

Name of this pathway: Arginine and proline metabolism - Galbibacter sp. BG1
KEGG pathway gaa00330
Class: Metabolism > Amino acid metabolism

Modules complete in this genome:
  Proline biosynthesis, glutamate => proline (M00015)
  Proline degradation, proline => glutamate (M00970)
  Proline metabolism (M00972)
